A pathway in Danio rerio.

Interactions (the order is not curated; it follows the arrows of the diagram):
1. (tgfa, egf) binds erbb3a {P at Tyr1289}:LO018309.1 (LOC571431) complex (PMID 19419954)
2. (tgfa, egf) binds erbb2:LO018309.1 (LOC571431) complex
3. (tgfa, egf) binds 2xLO018309.1 (LOC571431) complex
4. erbb3a {P at Tyr1289}:LO018309.1 (LOC571431) complex -> gab1
5. erbb3a {P at Tyr1289}:LO018309.1 (LOC571431) complex -> (plcg1, plcg2 (meak7))
6. erbb3a {P at Tyr1289}:LO018309.1 (LOC571431) complex -> (jak1 {P at Tyr1035, P at Tyr1034}, jak2b {P at Tyr1007, P at Tyr1008})
7. gab1 -> pik3ca:pik3r3b:pik3r1:pik3cd {P at Tyr524, P at Ser1039}:pik3cb {P at Ser1070}:pik3r2 {P at Ser608, P at Tyr605} complex
8. pik3ca:pik3r3b:pik3r1:pik3cd {P at Tyr524, P at Ser1039}:pik3cb {P at Ser1070}:pik3r2 {P at Ser608, P at Tyr605} complex -> PIP2
9. PIP2 -> PIP3
10. PIP3 -> pdpk1b
11. pdpk1b -> (LO018430.2 {P at Thr308, P at Ser473}, akt2l {P at Thr309}, akt3a {P at Thr305})
12. (LO018430.2 {P at Thr308, P at Ser473}, akt2l {P at Thr309}, akt3a {P at Thr305}) -| FOXO3 {P at Thr32, P at Ser253}
13. (LO018430.2 {P at Thr308, P at Ser473}, akt2l {P at Thr309}, akt3a {P at Thr305}) -| gsk3ba {P at Ser9}
14. (LO018430.2 {P at Thr308, P at Ser473}, akt2l {P at Thr309}, akt3a {P at Thr305}) -| BAD {P at Ser99}
15. (LO018430.2 {P at Thr308, P at Ser473}, akt2l {P at Thr309}, akt3a {P at Thr305}) -> mtor {P at Ser2448}
16. FOXO3 {P at Thr32, P at Ser253} drives transcription or translation of bcl2l11 [nucleus]
17. bcl2l11 [nucleus] -> Differentiation Growth Proliferation Survival Motility Angiogenesis [nucleus] (dashed line)
18. gsk3ba {P at Ser9} -| (ccnd1 {P at Thr286}, mycb {P at Thr58})
19. (ccnd1 {P at Thr286}, mycb {P at Thr58}) -> Differentiation Growth Proliferation Survival Motility Angiogenesis [nucleus] (dashed line)
20. BAD {P at Ser99} -> Differentiation Growth Proliferation Survival Motility Angiogenesis [nucleus] (dashed line)
21. mtor {P at Ser2448} -> (RPS6KB1 {P at Thr412, P at Ser394}, RPS6KB2)
22. mtor {P at Ser2448} -| eif4ebp1 {P at Ser65, P at Thr70, P at Thr37, P at Thr46}
23. (RPS6KB1 {P at Thr412, P at Ser394}, RPS6KB2) -> rps6
24. rps6 -> Protein synthesis (dashed line)
25. Protein synthesis -> Differentiation Growth Proliferation Survival Motility Angiogenesis [nucleus] (dashed line)
26. eif4ebp1 {P at Ser65, P at Thr70, P at Thr37, P at Thr46} -> (eif4ea, eif4e2)
27. (eif4ea, eif4e2) -> Protein synthesis (dashed line)
28. (plcg1, plcg2 (meak7)) -> Diacylglycerol
29. Diacylglycerol -> prkcaa:prkcbb:prkcg complex
30. prkcaa:prkcbb:prkcg complex -> araf:braf:raf1a {P at Thr491, P at Ser338} complex (dashed line)
31. prkcaa:prkcbb:prkcg complex -> Differentiation Growth Proliferation Survival Motility Angiogenesis [nucleus] (dashed line)
32. araf:braf:raf1a {P at Thr491, P at Ser338} complex -> (map2k1 {P at Ser222, P at Ser218}, map2k2a {P at Ser222, P at Ser226})
33. (map2k1 {P at Ser222, P at Ser218}, map2k2a {P at Ser222, P at Ser226}) -> (mapk1 {P at Tyr187, P at Thr185}, mapk3 {P at Tyr204, P at Thr202})
34. (mapk1 {P at Tyr187, P at Thr185}, mapk3 {P at Tyr204, P at Thr202}) -| bcl2l11 {P at Ser69}
35. (mapk1 {P at Tyr187, P at Thr185}, mapk3 {P at Tyr204, P at Thr202}) -> Differentiation Growth Proliferation Survival Motility Angiogenesis [nucleus] (dashed line)
36. bcl2l11 {P at Ser69} -> baxa (LOC100004321)
37. bcl2l11 {P at Ser69} -| (bcl2l1, bcl2a)
38. (bcl2l1, bcl2a) -| baxa (LOC100004321)
39. (jak1 {P at Tyr1035, P at Tyr1034}, jak2b {P at Tyr1007, P at Tyr1008}) -> stat3 {P at Tyr705}
40. stat3 {P at Tyr705} -> stat3 {P at Tyr705}:stat3 {P at Tyr705, P at Ser727} complex
41. stat3 {P at Tyr705}:stat3 {P at Tyr705, P at Ser727} complex -> Differentiation Growth Proliferation Survival Motility Angiogenesis [nucleus] (dashed line)
42. erbb2:LO018309.1 (LOC571431) complex -> gab1
43. erbb2:LO018309.1 (LOC571431) complex -> (plcg1, plcg2 (meak7))
44. erbb2:LO018309.1 (LOC571431) complex -> (jak1 {P at Tyr1035, P at Tyr1034}, jak2b {P at Tyr1007, P at Tyr1008})
45. 2xLO018309.1 (LOC571431) complex -> gab1
46. 2xLO018309.1 (LOC571431) complex -> (plcg1, plcg2 (meak7))
47. 2xLO018309.1 (LOC571431) complex -> (jak1 {P at Tyr1035, P at Tyr1034}, jak2b {P at Tyr1007, P at Tyr1008})
48. (nrg1, nrg2b) binds erbb2:erbb3a complex
49. (nrg1, nrg2b) binds erbb3a {P at Tyr1289}:LO018309.1 (LOC571431) complex
50. erbb2:erbb3a complex -> gab1
51. erbb2:erbb3a complex -> (shc1, SHC2, SHC3, SHC4)
52. (shc1, SHC2, SHC3, SHC4) -> grb2a
53. grb2a -> (sos2, sos1)
54. (sos2, sos1) -> (kras {P}, hrasb {P}, nras {P}, MRAS (mrasa) {P}, rras {P}, rras2 {P})
55. (kras {P}, hrasb {P}, nras {P}, MRAS (mrasa) {P}, rras {P}, rras2 {P}) -> araf:braf:raf1a {P at Thr491, P at Ser338} complex
56. (pdgfaa, pdgfbb, pdgfc, pdgfd) modifies (pdgfra, pdgfrb)
57. (pdgfra, pdgfrb) -> (plcg1, plcg2 (meak7))
58. (pdgfra, pdgfrb) -> (shc1, SHC2, SHC3, SHC4)
59. hgfb {+} modifies (erbb3a, met)
60. hgfb {+} modifies met
61. (erbb3a, met) -> erbb3a {P at Tyr1289}
62. (erbb3a, met) -> gab1
63. (erbb3a, met) -> (shc1, SHC2, SHC3, SHC4)
64. met -> erbb3a {P at Tyr1289}
65. FGF2 modifies (fgfr2, fgfr3)
66. (fgfr2, fgfr3) -> (plcg1, plcg2 (meak7))
67. (fgfr2, fgfr3) -> (shc1, SHC2, SHC3, SHC4)
68. igf1 modifies igf1rb
69. igf1rb -> (plcg1, plcg2 (meak7))
70. igf1rb -> (shc1, SHC2, SHC3, SHC4)
71. gas6 modifies AXL {+}
72. AXL {+} -> [Epithelial-mesenchymal transition] (dashed line)
73. [Epithelial-mesenchymal transition] -> Differentiation Growth Proliferation Survival Motility Angiogenesis [nucleus] (dashed line)
74. vegfaa modifies kdr
75. kdr -> (plcg1, plcg2 (meak7))
76. kdr -> (shc1, SHC2, SHC3, SHC4)
77. IL6 {+} modifies il11ra
78. il11ra -> [Epithelial-mesenchymal transition] (dashed line)
79. LO018309.1 (LOC571431) -> gab1
80. LO018309.1 (LOC571431) -> (plcg1, plcg2 (meak7))
81. LO018309.1 (LOC571431) -> (shc1, SHC2, SHC3, SHC4)
82. LO018309.1 (LOC571431) -> (jak1 {P at Tyr1035, P at Tyr1034}, jak2b {P at Tyr1007, P at Tyr1008})
83. Erlotinib -| LO018309.1 (LOC571431)
84. Erlotinib -| 2xLO018309.1 (LOC571431) complex
85. Gefitinib -| LO018309.1 (LOC571431)
86. src -> stat3 {P at Tyr705, P at Ser727}
87. stat3 {P at Tyr705, P at Ser727} -> stat3 {P at Tyr705}:stat3 {P at Tyr705, P at Ser727} complex
88. ptenb -| PIP3
89. nf1a {-} -| (kras {P}, hrasb {P}, nras {P}, MRAS (mrasa) {P}, rras {P}, rras2 {P})
90. mitochondria -> Differentiation Growth Proliferation Survival Motility Angiogenesis [nucleus] (dashed line)

Genes and proteins (79): kras, ccnd1, mycb, rps6, axl, prkcaa, shc1, igf1rb, eif4ea, pdgfra, src, hgfb, LOC100004321, il11ra, plcg1, stat3, jak1, bcl2l11, bcl2l1, ptenb, fgfr2, erbb3a, nrg1, LOC571431, tgfa, erbb2, egf, nrg2b, igf1, vegfaa, pdgfaa, pdgfbb, pdgfc, pdgfd, fgf2, gas6, il6, met, kdr, pdgfrb, fgfr3, jak2b, gab1, LO018430.2, akt2l, akt3a, pdpk1b, gsk3ba, eif4ebp1, mtor, eif4e2, meak7, prkcbb, prkcg, grb2a, araf, map2k1, mapk1, braf, sos2, mapk3, sos1, hrasb, nf1a, map2k2a, raf1a, shc2, shc3, bcl2a, pik3ca, pik3r3b, pik3r1, pik3cd, pik3cb, nras, mrasa, rras, rras2, pik3r2

Metabolites: Diacylglycerol, Erlotinib, Gefitinib, PIP3, PIP2

Pathway name: EGFR tyrosine kinase inhibitor resistance
Organism: Danio rerio. WikiPathways WP4806.
This pathway was inferred from Homo sapiens pathway WP4806.gpml (WP4806_r141858) with a 91.0% conversion rate.
Classified as: altered tyrosine-specific protein kinase mediated signaling pathway; tyrosine-specific protein kinase mediated signaling pathway; altered growth factor signaling pathway

Tyrosine kinase inhibitors (TKIs) are drugs that inhibit the phosphorylation, and subsequent activation, of tyrosine kinases. TKIs are typically used as cancer therapeutics, but development of resistance to TKIs in cancers is common. This pathway describes several mechanisms of TKI resistance in the context of EGFR signaling. Epidermal Growth Factor Receptor, EGFR, is a transmembrane tyrosine kinase that binds to the EGF-family of ligands. It activates several downstream signaling cascades, including MAPK, and leads to DNA synthesis and cell proliferation. Mutations and over-expression in EGFR is implicated in many cancers. 
The section of the pathway outlined in pink corresponds to mechanisms of TKI resistance. 
This pathway was based on KEGG. Protein phosphorylation sites were added based on information from PhosphoSitePlus.

Linked pathways: Apoptosis; Epithelial-mesenchymal transition
Diagram labels: Legend; Activating mutation; Overexpression; PDGFR abnormality; FGFR activation; IGF1R abnormality; VEGF/VEGFR abnormality; Inactivating mutation or loss of heterozygosity; Low expression; Bypass pathway; Tyrosine kinase inhibitors ineffective due to EGFR mutation; Impairment of apoptotic pathway; Abnormal dimerization of STAT3; Nucleus
Literature for components:
- AXL {+}: PMID 25337673
- igf1rb: PMID 25984556
- IL6 {+}: PMID 11751408
References:
- Engelman JA et al. (2007) MET amplification leads to gefitinib resistance in lung cancer by activating ERBB3 signaling. Science. PMID 17463250
- de Bruin EC et al. (2014) Reduced NF1 expression confers resistance to EGFR inhibition in lung cancer. Cancer Discov. PMID 24535670
- Ohashi K et al. (2012) Lung cancers with acquired resistance to EGFR inhibitors occasionally harbor BRAF gene mutations but lack mutations in KRAS, NRAS, or MEK1. Proc Natl Acad Sci U S A. PMID 22773810
- Kuan CT et al. (2001) EGF mutant receptor vIII as a molecular target in cancer therapy. Endocr Relat Cancer. PMID 11397666
- Ng KP et al. (2012) A common BIM deletion polymorphism mediates intrinsic resistance and inferior responses to tyrosine kinase inhibitors in cancer. Nat Med. PMID 22426421
- Azuma K et al. (2014) FGFR1 activation is an escape mechanism in human lung cancer cells resistant to afatinib, a pan-EGFR family kinase inhibitor. Oncotarget. PMID 25115383
- Denduluri SK et al. (2015) Insulin-like growth factor (IGF) signaling in tumorigenesis and the development of cancer drug resistance. Genes Dis. PMID 25984556
- Huang TH et al. (2009) Up-regulation of miR-21 by HER2/neu signaling promotes cell invasion. J Biol Chem. PMID 19419954
- Wu X et al. (2014) AXL kinase as a novel target for cancer therapy. Oncotarget. PMID 25337673
- Hornbeck PV et al. (2015) PhosphoSitePlus, 2014: mutations, PTMs and recalibrations. Nucleic Acids Res. PMID 25514926
- Valtorta E et al. (2013) KRAS gene amplification in colorectal cancer and impact on response to EGFR-targeted therapy. Int J Cancer. PMID 23404247
- Akhavan D et al. (2013) De-repression of PDGFRβ transcription promotes acquired resistance to EGFR tyrosine kinase inhibitors in glioblastoma patients. Cancer Discov. PMID 23533263
- Conze D et al. (2001) Autocrine production of interleukin 6 causes multidrug resistance in breast cancer cells. Cancer Res. PMID 11751408